RNA biosynthesis > RNA polymerase II-dependent transcription > RNA polymerase-II phosphorylation/dephosphorylation > group-II phosphatase
Asparagus officinalis, MapMan bin assignment (PLAZA 5.0)

Identifier: 15.3.2.3
Parent bin: RNA biosynthesis > RNA polymerase II-dependent transcription > RNA polymerase-II phosphorylation/dephosphorylation

Genes assigned to this bin (2):
- evm.TU.AsparagusV1_05.2603.V1.1
- evm.TU.AsparagusV1_07.2010.V1.1
